Glycolysis in Oleiharenicola lentus

Class: Carbohydrate degradation. Proteins placed by automatic annotation (unreviewed entries).

Sub-pathway: D-glyceraldehyde 3-phosphate and glycerone phosphate from D-glucose
Step 2 of 4: glucose-6-phosphate isomerase (EC 5.3.1.9). Genes: pgi (ESB00_08910, A0A4V1M6N1)
  alpha-D-glucose 6-phosphate = beta-D-fructose 6-phosphate [RHEA:11816]
Step 3 of 4: diphosphate--fructose-6-phosphate 1-phosphotransferase (EC 2.7.1.90). Genes: pfp (ESB00_00975, A0A4Q1C6K8), pfp (ESB00_12540, A0A4Q1CC84)
  beta-D-fructose 6-phosphate + diphosphate = beta-D-fructose 1,6-bisphosphate + phosphate + H(+) [RHEA:13613]
Step 4 of 4: fructose-bisphosphate aldolase (EC 4.1.2.13). Genes: ESB00_08600 (A0A4Q1CA37)
  beta-D-fructose 1,6-bisphosphate = D-glyceraldehyde 3-phosphate + dihydroxyacetone phosphate [RHEA:14729]

Sub-pathway: D-glyceraldehyde 3-phosphate from glycerone phosphate
Step 1 of 1: triose-phosphate isomerase (EC 5.3.1.1). Genes: tpiA (ESB00_08975, A0A4Q1CAU3)
  D-glyceraldehyde 3-phosphate = dihydroxyacetone phosphate [RHEA:18585]

Sub-pathway: pyruvate from D-glyceraldehyde 3-phosphate
Step 2 of 5: phosphoglycerate kinase (EC 2.7.2.3). Genes: pgk (ESB00_08970, A0A4Q1CAT1)
  (2R)-3-phosphoglycerate + ATP = (2R)-3-phospho-glyceroyl phosphate + ADP [RHEA:14801]
Step 3 of 5: phosphoglycerate mutase (2,3-diphosphoglycerate-dependent) (EC 5.4.2.11); phosphoglycerate mutase (2,3-diphosphoglycerate-independent) (EC 5.4.2.12). Genes: gpmI (ESB00_10030, A0A4Q1CB99)
  (2R)-2-phosphoglycerate = (2R)-3-phosphoglycerate [RHEA:15901]
Step 4 of 5: phosphopyruvate hydratase (EC 4.2.1.11). Genes: eno (ESB00_11510, A0A4Q1CBU4)
  (2R)-2-phosphoglycerate = phosphoenolpyruvate + H2O [RHEA:10164]
Step 5 of 5: pyruvate kinase (EC 2.7.1.40). Genes: pyk (ESB00_04345, A0A4Q1C871), pyk (ESB00_02115, A0A4Q1CCN0)
  pyruvate + ATP = phosphoenolpyruvate + ADP + H(+) [RHEA:18157]
